# Cellular respiration > oxidative phosphorylation > NADH dehydrogenase complex > non-core modules > component NDUFC2

Organism: Saccharum spontaneum
Source: MapMan bin assignment (PLAZA 5.0)

Genes assigned to this bin (3):
- Sspon.02G0007230-2B
- Sspon.02G0007230-1A
- Sspon.02G0007230-3C

Identifier: 2.4.1.4.7
Parent bin: Cellular respiration > oxidative phosphorylation > NADH dehydrogenase complex > non-core modules
